Carbon fixation pathways in prokaryotes - Minwuia sp. contig_746
KEGG pathway minw00720
Organism: Minwuia sp. contig_746 (Prokaryotes > Bacteria > Alphaproteobacteria > Minwuia)
The steps and any description are KEGG's general ones. This genome's genes are matched to them by orthology.
Only part of this genome's gene assignments is listed here.
Class: Metabolism > Energy metabolism

[Reactions]
- Acetyl-CoA => Malonyl-CoA. ATP + Acetyl-CoA + HCO3- <=> ADP + Orthophosphate + Malonyl-CoA (R00742, EC 6.4.1.2). Catalysed by acetyl-CoA carboxylase carboxyl transferase subunit beta: accD (ACMVY4_11760); acetyl-CoA carboxylase biotin carboxyl carrier protein: accB (ACMVY4_15625).
- (R)-Methylmalonyl-CoA <=> Succinyl-CoA (R00833, EC 5.4.99.2). Catalysed by methylmalonyl-CoA mutase: scpA (ACMVY4_15795).
- Succinate <=> Fumarate. Quinone + Succinate <=> Hydroquinone + Fumarate (R02164, EC 1.3.5.1). Catalysed by succinate dehydrogenase flavoprotein subunit: sdhA (ACMVY4_20350); succinate dehydrogenase cytochrome b subunit: sdhC (ACMVY4_20340); succinate dehydrogenase membrane anchor subunit: sdhD (ACMVY4_20345).
- Fumarate <=> (S)-Malate. (S)-Malate <=> Fumarate + H2O (R01082, EC 4.2.1.2). Catalysed by fumarate hydratase, class II: fumC (ACMVY4_18005).
- Acetoacetyl-CoA => Acetyl-CoA. 2 Acetyl-CoA <=> CoA + Acetoacetyl-CoA (R00238, EC 2.3.1.9). Catalysed by acetyl-CoA C-acetyltransferase: ACMVY4_04850, ACMVY4_05135, ACMVY4_21040.
- Acetyl-CoA => Pyruvate. 2 Reduced ferredoxin + Acetyl-CoA + CO2 + 2 H+ <=> 2 Oxidized ferredoxin + Pyruvate + CoA (R01196, EC 1.2.7.11). Catalysed by 2-oxoglutarate/2-oxoacid ferredoxin oxidoreductase subunit beta: ACMVY4_06040.
- Pyruvate => Phosphoenolpyruvate. ATP + Pyruvate + Orthophosphate <=> AMP + Phosphoenolpyruvate + Diphosphate (R00206, EC 2.7.9.1). Catalysed by pyruvate, orthophosphate dikinase: ppdK (ACMVY4_04405).
- Oxaloacetate => (S)-Malate. (S)-Malate + NAD+ <=> Oxaloacetate + NADH + H+ (R00342, EC 1.1.1.37). Catalysed by malate dehydrogenase: mdh (ACMVY4_04335).
- Succinate => Succinyl-CoA. ATP + Succinate + CoA <=> ADP + Orthophosphate + Succinyl-CoA (R00405, EC 6.2.1.5). Catalysed by succinyl-CoA synthetase alpha subunit: sucD (ACMVY4_04345); succinyl-CoA synthetase beta subunit: sucC (ACMVY4_04340).
- Succinyl-CoA => 2-Oxoglutarate. 2 Reduced ferredoxin + Succinyl-CoA + CO2 + 2 H+ <=> 2 Oxidized ferredoxin + 2-Oxoglutarate + CoA (R01197, EC 1.2.7.11, 1.2.7.3). Catalysed by 2-oxoglutarate/2-oxoacid ferredoxin oxidoreductase subunit beta: ACMVY4_06040.
- Isocitrate => cis-Aconitate. Isocitrate <=> cis-Aconitate + H2O (R01900, EC 4.2.1.3). Catalysed by aconitate hydratase A / 2-methylisocitrate dehydratase: acnA (ACMVY4_09695).
- cis-Aconitate => Citrate. Citrate <=> cis-Aconitate + H2O (R01325, EC 4.2.1.3). Catalysed by aconitate hydratase A / 2-methylisocitrate dehydratase: acnA.
- 10-Formyltetrahydrofolate => 5,10-Methenyltetrahydrofolate. 5,10-Methenyltetrahydrofolate + H2O <=> 10-Formyltetrahydrofolate + H+ (R01655, EC 3.5.4.9). Catalysed by methylenetetrahydrofolate dehydrogenase (NADP+) / methenyltetrahydrofolate cyclohydrolase: folD (ACMVY4_09835).
- 5,10-Methenyltetrahydrofolate => 5,10-Methylenetetrahydrofolate. 5,10-Methylenetetrahydrofolate + NADP+ <=> 5,10-Methenyltetrahydrofolate + NADPH (R01220, EC 1.5.1.5). Catalysed by methylenetetrahydrofolate dehydrogenase (NADP+) / methenyltetrahydrofolate cyclohydrolase: folD.
